A KEGG organism pathway
Organism: Congregibacter variabilis (Prokaryotes > Bacteria > other Gammaproteobacteria > Congregibacter)
Derived from the reference map by orthology, which does not show that the pathway is active here.

[Reaction sequence 1]
1. L-Glutamate => N-Acetyl-L-glutamate. Acetyl-CoA + L-Glutamate <=> CoA + N-Acetyl-L-glutamate (R00259, EC 2.3.1.1). Catalysed by glutamate N-acetyltransferase / amino-acid N-acetyltransferase: argJ (R0135_07175); amino-acid N-acetyltransferase: argA (R0135_12065).
2. N-Acetyl-L-glutamate => N-Acetyl-L-glutamate 5-phosphate. ATP + N-Acetyl-L-glutamate <=> ADP + N-Acetyl-L-glutamate 5-phosphate (R02649, EC 2.7.2.8). Catalysed by acetylglutamate kinase: argB (R0135_11480).
3. N-Acetyl-L-glutamate 5-phosphate => N-Acetyl-L-glutamate 5-semialdehyde. N-Acetyl-L-glutamate 5-semialdehyde + Orthophosphate + NADP+ <=> N-Acetyl-L-glutamate 5-phosphate + NADPH + H+ (R03443, EC 1.2.1.38). Catalysed by N-acetyl-gamma-glutamyl-phosphate reductase: argC (R0135_14665).
4. N-Acetyl-L-glutamate 5-semialdehyde => N-Acetylornithine. N-Acetylornithine + 2-Oxoglutarate <=> N-Acetyl-L-glutamate 5-semialdehyde + L-Glutamate (R02283, EC 2.6.1.11). Catalysed by acetylornithine/N-succinyldiaminopimelate aminotransferase: R0135_09360.
5. N-Acetylornithine <=> L-Ornithine. N-Acetylornithine + L-Glutamate <=> L-Ornithine + N-Acetyl-L-glutamate (R02282, EC 2.3.1.35). Catalysed by glutamate N-acetyltransferase / amino-acid N-acetyltransferase: argJ.

[Reaction sequence 2]
1. Carbamoyl phosphate + L-Ornithine => L-Citrulline. Carbamoyl phosphate + L-Ornithine <=> Orthophosphate + L-Citrulline (R01398, EC 2.1.3.3). Catalysed by ornithine carbamoyltransferase: argF (R0135_09365).
2. L-Citrulline + L-Aspartate => N-(L-Arginino)succinate. ATP + L-Citrulline + L-Aspartate <=> AMP + Diphosphate + N-(L-Arginino)succinate (R01954, EC 6.3.4.5). Catalysed by argininosuccinate synthase: R0135_08560.
3. N-(L-Arginino)succinate => L-Arginine + Fumarate. N-(L-Arginino)succinate <=> Fumarate + L-Arginine (R01086, EC 4.3.2.1). Catalysed by argininosuccinate lyase: argH (R0135_09665).

[Reaction sequence 3 (genes listed for only part of it)]
1. Ammonia => L-Glutamine. ATP + L-Glutamate + Ammonia <=> ADP + Orthophosphate + L-Glutamine (R00253, EC 6.3.1.2). Catalysed by glutamine synthetase: R0135_08950, R0135_09260, R0135_10760, glnA (R0135_12435), R0135_12885.
2. L-Glutamine => Carbamoyl phosphate. 2 ATP + L-Glutamine + HCO3- + H2O <=> 2 ADP + Orthophosphate + L-Glutamate + Carbamoyl phosphate (R00575, EC 6.3.5.5). Catalysed by carbamoyl-phosphate synthase large subunit: R0135_04545, carB (R0135_08750); carbamoyl-phosphate synthase small subunit: carA (R0135_08755).
3. Carbamoyl phosphate => L-Citrulline. Reaction R01398 (argF), as in step 1 of reaction sequence 2.
4. L-Citrulline => N-(L-Arginino)succinate. Reaction R01954 (R0135_08560), as in step 2 of reaction sequence 2.
5. N-(L-Arginino)succinate => L-Arginine. Reaction R01086 (argH), as in step 3 of reaction sequence 2.
6. L-Arginine => CO2 + Ammonia. Reaction R13308. No gene is listed for this step.

[Further reactions]
L-Glutamate <=> Ammonia. L-Glutamate + NAD+ + H2O <=> 2-Oxoglutarate + Ammonia + NADH + H+ (R00243, EC 1.4.1.2). Catalysed by glutamate dehydrogenase: R0135_04195.
L-Glutamine => Ammonia. L-Glutamine + H2O <=> L-Glutamate + Ammonia (R00256, EC 6.3.5.5). Catalysed by carbamoyl-phosphate synthase large subunit: R0135_04545, carB; carbamoyl-phosphate synthase small subunit: carA.
Urea => Ammonia + HCO3-. Urea + 2 H2O <=> HCO3- + 2 Ammonia (R13420, EC 3.5.1.5). Catalysed by urease subunit alpha: ureC (R0135_02770); urease subunit beta: R0135_02775; urease subunit gamma: ureA (R0135_02780).
2-Oxoglutarate => L-Glutamate. L-Aspartate + 2-Oxoglutarate <=> Oxaloacetate + L-Glutamate (R00355, EC 2.6.1.1). Catalysed by aspartate aminotransferase: R0135_08335.

This pathway is Arginine biosynthesis - Congregibacter variabilis.
KEGG pathway cvb00220
Class: Metabolism > Amino acid metabolism

[Modules complete in this genome]
Ornithine biosynthesis, glutamate => ornithine (M00028)
Arginine biosynthesis, ornithine => arginine (M00844)
